Protoheme biosynthesis in Marisediminitalea lipolytica

Class: Porphyrin-containing compound metabolism. Proteins placed by automatic annotation (unreviewed entries).

Sub-pathway: protoheme from protoporphyrin-IX
Step 1 of 1: protoporphyrin ferrochelatase (EC 4.98.1.1); coproporphyrin ferrochelatase (EC 4.99.1.9). Genes: hemH (BFC17_07305, A0A1E8F8Z7)
  heme b + 2 H(+) = protoporphyrin IX + Fe(2+) [RHEA:22584]
  Fe-coproporphyrin III + 2 H(+) = coproporphyrin III + Fe(2+) [RHEA:49572]

Not placed at a step:
Other members. Genes: BFC17_12170 (A0A1E8FHZ3)
